L-methionine biosynthesis via de novo pathway in Xanthomarina spongicola

Class: Amino-acid biosynthesis. Proteins placed by automatic annotation (unreviewed entries).

Sub-pathway: L-homoserine from L-aspartate
Step 1 of 3: aspartate kinase (EC 2.7.2.4). Genes: LX78_00484 (A0A316DRS7)
  L-aspartate + ATP = 4-phospho-L-aspartate + ADP [RHEA:23776]
Step 2 of 3: aspartate-semialdehyde dehydrogenase (EC 1.2.1.11). Genes: asd (LX78_00132, A0A316DSK0)
  L-aspartate 4-semialdehyde + phosphate + NADP(+) = 4-phospho-L-aspartate + NADPH + H(+) [RHEA:24284]

Sub-pathway: L-methionine from L-homocysteine (MetH route)
Step 1 of 1: methionine synthase (EC 2.1.1.13). Genes: LX78_00731 (A0A316DU31)
  (6S)-5-methyl-5,6,7,8-tetrahydrofolate + L-homocysteine = (6S)-5,6,7,8-tetrahydrofolate + L-methionine [RHEA:11172]
